MapMan bin: Carbohydrate metabolism > starch metabolism > biosynthesis > starch branching enzyme
Species: Vanilla planifolia
Database: MapMan bin assignment (PLAZA 5.0)
Identifier: 3.2.2.5
Parent bin: Carbohydrate metabolism > starch metabolism > biosynthesis

Genes assigned to this bin (2):
- HPP92_025429
- HPP92_007772
